A KEGG organism pathway
Organism: Sorex araneus (European shrew) (Eukaryotes > Animals > Mammals > Eulipotyphla)
Projected from a reference pathway through KEGG orthologs, so not all of it need apply to this organism.

[Interactions and regulation (reference wiring, genes placed by orthology)]
  CSF1 activates CSF1R.
  CSF1R indirectly activates GRB2 and PIK3R2 group (PIK3R2, PIK3R1, PIK3R3, PIK3CB, PIK3CD, PIK3CA).
  GRB2 indirectly activates MAPK1/MAPK3/101541587 [ERK].
  PIK3R2 group indirectly activates AKT1/AKT3/AKT2.
  IFNG activates IFNGR1/IFNGR2.
  IFNGR1/IFNGR2 indirectly activates STAT1.
  STAT1 indirectly inhibits TRAF6/TRAF2.
  TRAF6/TRAF2 activates the complex of MAP3K7 + TAB1/TAB2.
  TRAF6/TRAF2 binds LCK/FYN and GAB2.
  TRAF6/TRAF2 indirectly activates RAC1 and MAP3K14.
  LCK/FYN indirectly activates PIK3R2 group.
  MAP3K14 activates CHUK by phosphorylation.
  CHUK activates RELB/NFKB2 by phosphorylation.
  RELB/NFKB2 induces expression of NFATC1 and IFNB1.
  GAB2 binds PLCG2.
  RAC1 activates NCF2 group (NCF2, NCF1, NCF4, 101540075 [CYBA]).
  IL1A/IL1B activates IL1R1.
  IL1R1 indirectly activates TRAF6/TRAF2.
  CYLD inhibits TRAF6/TRAF2.
  CYLD binds SQSTM1.
  SQSTM1 binds TRAF6/TRAF2.
  TNF activates TNFRSF1A.
  TNFRSF1A activates TRAF6/TRAF2.
  TGFB1/TGFB2 activates TGFBR1/TGFBR2.
  TNFRSF11B inhibits TNFSF11.
  TNFSF11 activates TNFRSF11A.
  TNFRSF11A activates TRAF6/TRAF2.
  TNFRSF11A indirectly activates BTK/TEC.
  TNFRSF11A indirectly activates FCRLA/FCGR3A and TYROBP by phosphorylation.
  BTK/TEC activates PLCG2 by phosphorylation.
  BTK/TEC binds BLNK/LCP2.
  BLNK/LCP2 binds PLCG2.
  FHL2 inhibits TRAF6/TRAF2.
  MAP3K7 indirectly activates MAP2K1, MAP2K6 and MAP2K7 by phosphorylation.
  MAP3K7 activates IKBKB by phosphorylation.
  IKBKB phosphorylates NFKBIA.
  NFKBIA dissociates from NFKB1/RELA.
  NFKB1/RELA induces expression of NFATC1 and IFNB1.
  MAP2K6 activates MAPK14 group (MAPK14, MAPK13, MAPK12, MAPK11) by phosphorylation.
  MAPK14 group activates FOS group (FOS, FOSL1, FOSL2, FOSB, JUND, JUNB) by phosphorylation.
  FOS group induces expression of NFATC1, IFNB1, CTSK, ACP5, CALCR and ITGB3.
  MAP2K7 activates MAPK10/MAPK8/MAPK9 by phosphorylation.
  MAPK10/MAPK8/MAPK9 activates FOS group by phosphorylation.
  The complex of OSCAR group (OSCAR, LILRB3, 101540940 [LILR], 101542262 [LILR]) + FCRLA/FCGR3A binds SYK.
  SYK activates BLNK/LCP2 by phosphorylation.
  The complex of TREM2/SIRPB1 + TYROBP binds SYK.
  Hydrogen peroxide indirectly activates MAPK14 group and MAPK10/MAPK8/MAPK9.
  PPP3CA group (PPP3CA, PPP3CB, PPP3CC, PPP3R2, PPP3R1) activates NFATC1 by dephosphorylation.
  NFATC1 induces expression of CTSK, ACP5, CALCR and ITGB3.
  IFNB1 activates IFNAR1/IFNAR2.
  IFNAR1/IFNAR2 binds JAK1/TYK2.
  JAK1/TYK2 activates STAT1/STAT2 by phosphorylation.
  STAT1/STAT2 binds IRF9.
  IRF9 indirectly inhibits FOS.
  SOCS1/SOCS3 binds JAK1/TYK2.
  CAMK4 activates CREB1 by phosphorylation.
  CREB1 induces expression of CTSK, ACP5, CALCR, ITGB3 and FOS.
  PPARG induces expression of FOS.

[Genes]
  PIK3CB (101542917): phosphatidylinositol 4,5-bisphosphate 3-kinase catalytic subunit beta isoform isoform X1 [K00922; EC 2.7.1.153]
  PIK3CD (101548304): phosphatidylinositol 4,5-bisphosphate 3-kinase catalytic subunit delta isoform [K00922; EC 2.7.1.153]
  PIK3CA (101556597): phosphatidylinositol 4,5-bisphosphate 3-kinase catalytic subunit alpha isoform [K00922; EC 2.7.1.153]
  CTSK (101553291): cathepsin K [K01371; EC 3.4.22.38]
  NFKB1 (101549580): nuclear factor NF-kappa-B p105 subunit [K02580]
  PIK3R2 (101540938): phosphatidylinositol 3-kinase regulatory subunit beta [K02649]
  PIK3R1 (101541868): phosphatidylinositol 3-kinase regulatory subunit alpha isoform X1 [K02649]
  PIK3R3 (101547106): phosphatidylinositol 3-kinase regulatory subunit gamma isoform X1 [K02649]
  TNF (101558664): tumor necrosis factor [K03156]
  TNFRSF1A (101541261): tumor necrosis factor receptor superfamily member 1A [K03158]
  TRAF2 (101550002): TNF receptor-associated factor 2 [K03173; EC 2.3.2.27]
  TRAF6 (101543216): TNF receptor-associated factor 6 [K03175; EC 2.3.2.27]
  PPP3CA (101555223): serine/threonine-protein phosphatase 2B catalytic subunit alpha isoform [K04348; EC 3.1.3.16]
  PPP3CB (101557366): serine/threonine-protein phosphatase 2B catalytic subunit beta isoform isoform X1 [K04348; EC 3.1.3.16]
  PPP3CC (101558512): serine/threonine-protein phosphatase 2B catalytic subunit gamma isoform [K04348; EC 3.1.3.16]
  GRB2 (101544020): growth factor receptor-bound protein 2 isoform X1 [K04364]
  MAP2K1 (101550720): dual specificity mitogen-activated protein kinase kinase 1 [K04368; EC 2.7.12.2]
  101541587: mitogen-activated protein kinase 1-like [K04371; EC 2.7.11.24]
  MAPK1 (101545848): mitogen-activated protein kinase 1 isoform X1 [K04371; EC 2.7.11.24]
  MAPK3 (101559341): mitogen-activated protein kinase 3 isoform X1 [K04371; EC 2.7.11.24]
  FOS (101545059): proto-oncogene c-Fos isoform X1 [K04379]
  IL1A (101548664): interleukin-1 alpha [K04383]
  IL1R1 (101537237): interleukin-1 receptor type 1 [K04386]
  TGFBR2 (101553495): TGF-beta receptor type-2 [K04388; EC 2.7.11.30]
  RAC1 (101557373): ras-related C3 botulinum toxin substrate 1 [K04392]
  TAB1 (101547502): TGF-beta-activated kinase 1 and MAP3K7-binding protein 1 [K04403]
  TAB2 (101539336): TGF-beta-activated kinase 1 and MAP3K7-binding protein 2 [K04404]
  MAP3K7 (101546102): mitogen-activated protein kinase kinase kinase 7 isoform X1 [K04427; EC 2.7.11.25]
  MAP2K7 (101554595): dual specificity mitogen-activated protein kinase kinase 7 isoform X1 [K04431; EC 2.7.12.2]
  MAP2K6 (101542881): dual specificity mitogen-activated protein kinase kinase 6 [K04433; EC 2.7.12.2]
  MAPK10 (101538553): mitogen-activated protein kinase 10 isoform X1 [K04440; EC 2.7.11.24]
  MAPK8 (101556063): mitogen-activated protein kinase 8 isoform X1 [K04440; EC 2.7.11.24]
  MAPK9 (101556557): mitogen-activated protein kinase 9 isoform X1 [K04440; EC 2.7.11.24]
  MAPK14 (101536977): mitogen-activated protein kinase 14 isoform X1 [K04441; EC 2.7.11.24]
  MAPK13 (101537598): mitogen-activated protein kinase 13 [K04441; EC 2.7.11.24]
  MAPK12 (101545321): mitogen-activated protein kinase 12 [K04441; EC 2.7.11.24]
  MAPK11 (101554044): mitogen-activated protein kinase 11 [K04441; EC 2.7.11.24]
  NFATC1 (101554287): nuclear factor of activated T-cells, cytoplasmic 1 [K04446]
  JUND (101550793): transcription factor jun-D [K04449]
  AKT1 (101543096): RAC-alpha serine/threonine-protein kinase isoform X1 [K04456; EC 2.7.11.1]
  AKT3 (101543371): RAC-gamma serine/threonine-protein kinase isoform X1 [K04456; EC 2.7.11.1]
  AKT2 (101559009): RAC-beta serine/threonine-protein kinase isoform X2 [K04456; EC 2.7.11.1]
  MAP3K14 (101549152): mitogen-activated protein kinase kinase kinase 14 [K04466; EC 2.7.11.25]
  CHUK (101538389): inhibitor of nuclear factor kappa-B kinase subunit alpha [K04467; EC 2.7.11.10]
  NFKB2 (101537233): nuclear factor NF-kappa-B p100 subunit [K04469]
  FOSL1 (101540330): fos-related antigen 1 isoform X1 [K04502]
  IL1B (101550075): interleukin-1 beta [K04519]
  CALCR (101558296): calcitonin receptor [K04576]
  TGFBR1 (101537676): TGF-beta receptor type-1 [K04674; EC 2.7.11.30]
  IFNG (101540972): interferon gamma [K04687]
  IRF9 (101556712): interferon regulatory factor 9 [K04693]
  SOCS1 (101551995): suppressor of cytokine signaling 1 [K04694]
  SOCS3 (101555243): suppressor of cytokine signaling 3 [K04696]
  NFKBIA (101556810): NF-kappa-B inhibitor alpha [K04734]
  RELA (101543163): transcription factor p65 [K04735]
  ITPR1 (101556467): inositol 1,4,5-trisphosphate receptor type 1 isoform X1 [K04958]
  ITPR2 (101556630): inositol 1,4,5-trisphosphate receptor type 2 [K04959]
  ITPR3 (101555935): inositol 1,4,5-trisphosphate receptor type 3 [K04960]
  CSF1R (101544839): macrophage colony-stimulating factor 1 receptor [K05090; EC 2.7.10.1]
  IFNAR1 (101558656): interferon alpha/beta receptor 1 [K05130]
  IFNAR2 (101559190): interferon alpha/beta receptor 2 [K05131]
  IFNGR1 (101546718): interferon gamma receptor 1 [K05132]
  IFNGR2 (101558386): interferon gamma receptor 2 [K05133]
  TNFRSF11A (101546859): tumor necrosis factor receptor superfamily member 11A [K05147]
  TNFRSF11B (101547851): tumor necrosis factor receptor superfamily member 11B [K05148]
  IFNB1 (101548268): interferon beta [K05415]
  CSF1 (101547814): macrophage colony-stimulating factor 1 isoform X1 [K05453]
  TNFSF11 (101547843): tumor necrosis factor ligand superfamily member 11 [K05473]
  FYN (101538710): tyrosine-protein kinase Fyn isoform X1 [K05703; EC 2.7.10.2]
  ATP2A3 (101554459): sarcoplasmic/endoplasmic reticulum calcium ATPase 3 [K05853; EC 7.2.2.10]
  ATP2A1 (101556286): sarcoplasmic/endoplasmic reticulum calcium ATPase 1 isoform X1 [K05853; EC 7.2.2.10]
  ATP2A2 (101557445): sarcoplasmic/endoplasmic reticulum calcium ATPase 2 isoform X2 [K05853; EC 7.2.2.10]
  SYK (101551795): tyrosine-protein kinase SYK isoform X1 [K05855; EC 2.7.10.2]
  LCK (101555087): tyrosine-protein kinase Lck [K05856; EC 2.7.10.2]
  PLCG2 (101554088): LOW QUALITY PROTEIN: 1-phosphatidylinositol 4,5-bisphosphate phosphodiesterase gamma-2 [K05859; EC 3.1.4.11]
  CAMK4 (101540320): calcium/calmodulin-dependent protein kinase type IV [K05869; EC 2.7.11.17]
  CREB1 (101552417): cyclic AMP-responsive element-binding protein 1 isoform X1 [K05870]
  PPP3R2 (101541742): calcineurin subunit B type 2 [K06268]
  PPP3R1 (101556800): calcineurin subunit B type 1 [K06268]
  FCGR3A (101553968): low affinity immunoglobulin gamma Fc region receptor III-like [K06463]
  ITGB3 (101558008): integrin beta-3 [K06493]
  101540940: leukocyte immunoglobulin-like receptor subfamily A member 6 [K06512]
  101542262: leukocyte immunoglobulin-like receptor subfamily A member 5 [K06512]
  LILRB3 (101542526): leukocyte immunoglobulin-like receptor subfamily B member 3 [K06512]
  SIRPB1 (101542855): signal-regulatory protein beta-1 [K06551]
  IKBKB (101540472): inhibitor of nuclear factor kappa-B kinase subunit beta [K07209; EC 2.7.11.10]
  IKBKG (101536840): NF-kappa-B essential modulator isoform X1 [K07210]
  LCP2 (101551045): lymphocyte cytosolic protein 2 [K07361]
  TEC (101550592): tyrosine-protein kinase Tec [K07364; EC 2.7.10.2]
  BTK (101559413): tyrosine-protein kinase BTK isoform X1 [K07370; EC 2.7.10.2]
  BLNK (101545254): B-cell linker protein [K07371]
  TYROBP (101541483): TYRO protein tyrosine kinase-binding protein isoform X2 [K07992]
  101540075: cytochrome b-245 light chain [K08009]
  NCF2 (101547168): neutrophil cytosol factor 2 [K08010]
  NCF1 (101546517): neutrophil cytosol factor 1 [K08011]
  NCF4 (101554314): neutrophil cytosol factor 4 [K08012]
  GAB2 (101540482): GRB2-associated-binding protein 2 [K08091]
  PPARG (101544894): peroxisome proliferator-activated receptor gamma isoform X1 [K08530]
  CYLD (101549684): ubiquitin carboxyl-terminal hydrolase CYLD isoform X2 [K08601; EC 3.4.19.12]
  JUNB (101550183): transcription factor jun-B [K09028]
  FOSB (101538180): protein fosB isoform X1 [K09029]
  FOSL2 (101551785): fos-related antigen 2 [K09030]
  RELB (101542224): transcription factor RelB [K09253]
  SPI1 (101548532): transcription factor PU.1 [K09438]
  MITF (101550863): microphthalmia-associated transcription factor isoform X1 [K09455]
  JAK1 (101556525): tyrosine-protein kinase JAK1 [K11217; EC 2.7.10.2]
  TYK2 (101550098): non-receptor tyrosine-protein kinase TYK2 [K11219; EC 2.7.10.2]
  STAT1 (101554357): signal transducer and activator of transcription 1-alpha/beta [K11220]
  STAT2 (101550386): signal transducer and activator of transcription 2 [K11221]
  FCRLA (101553708): low affinity immunoglobulin gamma Fc region receptor II-like [K12560]
  TGFB1 (101551346): transforming growth factor beta-1 [K13375]
  TGFB2 (101549205): transforming growth factor beta-2 isoform X1 [K13376]
  OSCAR (101543598): osteoclast-associated immunoglobulin-like receptor [K14377]
  TREM2 (101559276): triggering receptor expressed on myeloid cells 2 [K14378]
  ACP5 (101554872): tartrate-resistant acid phosphatase type 5 [K14379; EC 3.1.3.2]
  FHL2 (101553722): four and a half LIM domains protein 2 [K14380]
  SQSTM1 (101556281): sequestosome-1 [K14381]
  NFATC2 (101555053): nuclear factor of activated T-cells, cytoplasmic 2 [K17332]
  TMEM64 (101556412): transmembrane protein 64 [K26770]

This pathway is Osteoclast differentiation - Sorex araneus (European shrew).
KEGG pathway sara04380
Class: Organismal Systems > Development and regeneration
